Membrane Lipid Metabolism in Bifidobacterium psychraerophilum LMG 21775
Subsystem of EMBL GEMs Bifidobacterium psychraerophilum LMG 21775, a genome-scale metabolic model of Bifidobacterium psychraerophilum LMG 21775. It holds 3 reactions.
The model file names no subsystems; reactions are grouped by the subsystem or pathway that their identifiers have in BiGG, VMH, KEGG or MetaCyc, so a group may be only a fragment of its pathway.

- 2 Acetyl-CoA <=> Acetoacetyl-CoA + Coenzyme A in the cytosol. Acetyl-CoA C-acetyltransferase (EC 2.3.1.9), no gene assigned.
- Acetyl-CoA + ATP + Bicarbonate => ADP + H+ + Malonyl-CoA + Phosphate in the cytosol. Acetyl-CoA carboxylase (EC 6.4.1.2), no gene assigned.
- Acyl carrier protein + Malonyl-CoA <=> Coenzyme A + Malonyl-[acyl-carrier protein] in the cytosol. Malonyl-CoA-ACP transacylase (EC 2.3.1.86), no gene assigned.